EMBL GEMs Ureaplasma canigenitalium ATCC 51252: Cysteine Metabolism
Organism: Ureaplasma canigenitalium ATCC 51252
3 reactions and 2 genes.
The model file names no subsystems; reactions are grouped by the subsystem or pathway that their identifiers have in BiGG, VMH, KEGG or MetaCyc, so a group may be only a fragment of its pathway.

1. Alanyl aminopeptidase (cys-gly), EC 3.4.13.18
   Cys-Gly + H2O -> L-Cysteine + Glycine  (cytosol)
   Genes: WP_031489152.1

2. Cysteine desulfurase
   L-Cysteine -> L-Alanine + Sulfur  (cytosol)

3. Sulfate adenyltransferase, EC 2.7.7.4
   ATP + GTP + H2O + Sulfate -> Adenosine 5'-phosphosulfate + GDP + Phosphate + Diphosphate  (cytosol)
   Genes: WP_031488944.1